Organism: Aliidongia dinghuensis. Proteins placed by automatic annotation (unreviewed entries).

Sub-pathway: L-tryptophan from chorismate
Step 1 of 5: anthranilate synthase (EC 4.1.3.27). Genes: trpE (GCM10011611_21030, A0A8J2YSL4)
  chorismate + L-glutamine = anthranilate + pyruvate + L-glutamate + H(+) [RHEA:21732]
Step 2 of 5: anthranilate phosphoribosyltransferase (EC 2.4.2.18). Genes: trpD (GCM10011611_53360, A0A8J3E611)
  N-(5-phospho-beta-D-ribosyl)anthranilate + diphosphate = 5-phospho-alpha-D-ribose 1-diphosphate + anthranilate [RHEA:11768]
Step 3 of 5: phosphoribosylanthranilate isomerase (EC 5.3.1.24). Genes: trpF (GCM10011611_55350, A0A8J3E4V7)
  N-(5-phospho-beta-D-ribosyl)anthranilate = 1-(2-carboxyphenylamino)-1-deoxy-D-ribulose 5-phosphate [RHEA:21540]
Step 4 of 5: indole-3-glycerol-phosphate synthase (EC 4.1.1.48). Genes: trpC (GCM10011611_53370, A0A8J2YZF3)
  1-(2-carboxyphenylamino)-1-deoxy-D-ribulose 5-phosphate + H(+) = (1S,2R)-1-C-(indol-3-yl)glycerol 3-phosphate + CO2 + H2O [RHEA:23476]
Step 5 of 5: tryptophan synthase (EC 4.2.1.20). Genes: trpA (GCM10011611_55330, A0A8J2YYN6), trpB (GCM10011611_55340, A0A8J3E6K2)
  (1S,2R)-1-C-(indol-3-yl)glycerol 3-phosphate + L-serine = D-glyceraldehyde 3-phosphate + L-tryptophan + H2O [RHEA:10532]

Pathway: L-tryptophan biosynthesis (amino-acid biosynthesis) in Aliidongia dinghuensis.
